Arginine biosynthesis in Pseudoprevotella muciniphila E39

Genome GCF_003265305.2 (Bacteroidota); 10 of 12 orthologous groups present.

- ArgA, N-acetylglutamate synthase (COG1246; EC 2.3.1.1): C7Y71_RS05995 (WP_111899179.1, 211 aa)
  L-glutamate + acetyl-CoA = N-acetyl-L-glutamate + CoA + H(+)
- ArgB, N-acetylglutamate kinase (COG0548; EC 2.7.2.8): C7Y71_RS06030 (WP_111899172.1, 256 aa)
  N-acetyl-L-glutamate + ATP = N-acetyl-L-glutamyl 5-phosphate + ADP
- ArgC, N-acetyl-gamma-glutamylphosphate reductase (COG0002; EC 1.2.1.38): C7Y71_RS06005 (WP_111899177.1, 324 aa)
  N-acetyl-L-glutamate 5-semialdehyde + phosphate + NADP(+) = N-acetyl-L-glutamyl 5-phosphate + NADPH + H(+)
- ArgD, Acetylornithine aminotransferase (COG4992; EC 2.6.1.11;EC 2.6.1.17): C7Y71_RS06020 (WP_111899174.1, 375 aa)
  N(2)-acetyl-L-ornithine + 2-oxoglutarate = N-acetyl-L-glutamate 5-semialdehyde + L-glutamate; N-succinyl-(2S,6S)-2,6-diaminopimelate + 2-oxoglutarate = (S)-2-succinylamino-6-oxoheptanedioate + L-glutamate
- ArgE, Acetylornithine deacetylase (COG0624; EC 3.5.1.16): C7Y71_RS06035 (WP_111899171.1, 355 aa), C7Y71_RS08750 (WP_193215994.1, 450 aa)
  N(2)-acetyl-L-ornithine + H2O = L-ornithine + acetate
- CarA, Carbamoylphosphate synthase small subunit (COG0505; EC 6.3.5.5): C7Y71_RS01480 (WP_111897825.1, 360 aa)
  hydrogencarbonate + L-glutamine + 2 ATP + H2O = carbamoyl phosphate + L-glutamate + 2 ADP + phosphate + 2 H(+)
- CarB, Carbamoylphosphate synthase large subunit (COG0458; EC 6.3.5.5): C7Y71_RS01475 (WP_111897826.1, 1074 aa), C7Y71_RS10490 (WP_111897648.1, 402 aa)
  hydrogencarbonate + L-glutamine + 2 ATP + H2O = carbamoyl phosphate + L-glutamate + 2 ADP + phosphate + 2 H(+)
- ArgF, Ornithine carbamoyltransferase (COG0078; EC 2.1.3.3): C7Y71_RS06025 (WP_111899173.1, 317 aa)
  carbamoyl phosphate + L-ornithine = L-citrulline + phosphate + H(+)
- ArgG, Argininosuccinate synthase (COG0137; EC 6.3.4.5): C7Y71_RS06000 (WP_111899178.1, 399 aa)
  L-citrulline + L-aspartate + ATP = 2-(N(omega)-L-arginino)succinate + AMP + diphosphate + H(+)
- ArgH, Argininosuccinate lyase (COG0165; EC 4.3.2.1): C7Y71_RS06040 (WP_111899170.1, 431 aa)
  2-(N(omega)-L-arginino)succinate = fumarate + L-arginine
Not found in this genome: ArgJ (COG1364), ArgD (COG0160)
